One subsystem of 2763028.3 (emmamglass/ProbioticsAndWomensHealth), a genome-scale metabolic model of Blautia intestinalis: 9 reactions and 9 genes.
The model file names no subsystems; reactions are grouped by the subsystem or pathway that their identifiers have in BiGG, VMH, KEGG or MetaCyc, so a group may be only a fragment of its pathway.
The model names genes by KEGG entries, such as rob:CK5_15050. These are probably homologs, not this organism's own genes.

- 5'-Deoxy-5-fluorocytidine + H2O + H+ ⇌ Doxifluridine + NH3 in the cytosol. 5'-deoxy-5-fluorocytidine aminohydrolase (EC 3.5.4.5), encoded by rob:CK5_15050.
- 6-Methylmercaptopurine + PRPP ⇌ 6-Methylthioinosine-5'-monophosphate + PPi + H+ in the cytosol. 6-Methylthiopurine 5'-Monophosphate Ribonucleotide:Diphosphate Phospho-D-Ribosyltransferase (EC 2.4.2.8), encoded by rob:CK5_21270.
- Mercaptopurine + PRPP ⇌ 6-Thioinosine 5'-monophosphate + PPi + H+ in the cytosol. 6-Thioinosine 5'-Monophosphate:Diphosphate Phospho-D-Ribosyltransferase (EC 2.4.2.8), encoded by rob:CK5_21270.
- H2O + NAD + 6-Thioinosine 5'-monophosphate ⇌ 6-Thioxanthine 5'-monophosphate + NADH + H+ in the cytosol. 6-thioinosine 5'-monophosphate:NAD+ oxidoreductase (EC 1.1.1.205), encoded by mka:MK1600 or rob:CK5_03130.
- 6-Thioxanthine 5'-monophosphate + H2O + ATP + L-Glutamine ⇌ 6-Thioguanosine monophosphate + PPi + AMP + L-Glutamate + 3 H+ in the cytosol. 6-Thioxanthine 5'-Monophosphate:L-Glutamine Amido-Ligase (Amp-Forming) (EC 6.3.5.2), encoded by blab:EYS05_04550.
- Thioguanine + PRPP ⇌ PPi + H+ + 6-Thioguanosine monophosphate in the cytosol. 6-Thioguanosine Monophosphate:Diphosphate Phospho-D-Ribosyltransferase (EC 2.4.2.8), encoded by rob:CK5_21270.
- 5-FU + Ribose 1-phosphate → 5-Fluorouridine + Phosphate in the cytosol. 5-fluorouridine:phosphate alpha-D-ribosyltransferase (EC 2.4.2.3), encoded by rob:CK5_15040.
- 5-Fluorouridine + ATP ⇌ 5-Fluorouridine monophosphate + ADP + H+ in the cytosol. ATP:5-fluorouridine 5'-phosphotransferase (EC 2.7.1.48), encoded by rob:CK5_30010 or blab:EYS05_09080.
- 5-Fluorodihydrouracil + H2O ⇌ 2-Fluoro-3-ureidopropionic acid + H+ in the cytosol. 5,6-dihydro-5-fluorouracil amidohydrolase (EC 3.5.2.2), encoded by rob:CK5_30520.

Genes: rob:CK5_15050, rob:CK5_30010, blab:EYS05_09080, blab:EYS05_04550, rob:CK5_21270, rob:CK5_15040, rob:CK5_30520, mka:MK1600, rob:CK5_03130

Subsystem: Drug metabolism - other enzymes